AGORA2 Coprococcus catus GD 7: Pyrimidine synthesis
Organism: Coprococcus catus GD 7
11 reactions and 16 genes.

reaction | equation | compartment | EC | gene rule | PMID
CBPS: Carbamoyl-Phosphate Synthase (Glutamine-Hydrolysing) | 2 ATP + L-glutamine + H2O + Bicarbonate → 2 ADP + Carbamoyl phosphate + L-glutamate + 2 H+ + phosphate | cytosol | 6.3.5.5 | 717962.3.3106_4.peg or 717962.3.3107_1.peg or 717962.3.449_1.peg | -
ASPCT: aspartate carbamoyltransferase | L-aspartate + Carbamoyl phosphate → N-Carbamoyl-L-aspartate + H+ + phosphate | cytosol | 2.1.3.2 | 717962.3.2841_5.peg | -
DHORTS: Dihydroorotase | (S)-dihydroorotate + H2O ⇌ N-Carbamoyl-L-aspartate + H+ | cytosol | 3.5.2.3 | 717962.3.2343_6.peg | -
CTPS2: CTP Synthase (Glutamine) | ATP + L-glutamine + H2O + UTP → ADP + CTP + L-glutamate + 2 H+ + phosphate | cytosol | 6.3.4.2 | 717962.3.1867_19.peg | -
OROTPT: Orotidine-5-phosphate pyrophosphate phosphoribosyltransferase | Orotate + 5-Phospho-alpha-D-ribose 1-diphosphate → Orotidine 5-phosphate + Diphosphate | cytosol | 2.4.2.10 | 717962.3.2807_13.peg | -
OMPDC: Orotidine-5-Phosphate Decarboxylase | H+ + Orotidine 5-phosphate → CO2 + UMP | cytosol | 4.1.1.23 | 717962.3.2780_14.peg | -
TMDK2: thymidine kinase GTPThymidine | GTP + Thymidine → dTMP + GDP + H+ | cytosol | 2.7.1.21 | - | -
URIK1: Uridine Kinase (ATP:Uridine) | ATP + Uridine → ADP + H+ + UMP | cytosol | 2.7.1.213, 2.7.1.48 | g.3102.peg.901 | -
URIK2: uridine kinase (GTP:Uridine) | GTP + Uridine → GDP + H+ + UMP | cytosol | 2.7.1.48 | g.3102.peg.901 | -
URIK3: uridine kinase (ITP:Uridine) | ITP(3-) + Uridine → H+ + IDP(3-) + UMP | cytosol | 2.7.1.48 | g.3102.peg.901 | -
YUMPS: yUMP synthetase | alpha-D-Ribose 5-phosphate + uracil ⇌ H2O + Pseudouridine 5-phosphate | cytosol | 4.2.1.70 | ((g.3102.peg.592 or g.3102.peg.468) and g.3102.peg.2904) or unknown genes and g.3102.peg.19 and unknown gene and (g.3102.peg.2607 or g.3102.peg.662) and g.3102.peg.364) | -